Membrane Metabolism in Halothiobacillus neapolitanus c2
Subsystem of EMBL GEMs Halothiobacillus neapolitanus c2, a genome-scale metabolic model of Halothiobacillus neapolitanus c2. It holds 11 reactions and 1 gene.
The model file names no subsystems; reactions are grouped by the subsystem or pathway that their identifiers have in BiGG, VMH, KEGG or MetaCyc, so a group may be only a fragment of its pathway.

1. FASm220
   3 H+ + (S)-Methylmalonyl-CoA + 2 NADPH + Arachidic acid → CO2 + CoA + H2O + 2 NADP+ + Methyl behenic acid  (cytosol)
   Genes: WP_012824374.1

2. FASm240
   3 H+ + (S)-Methylmalonyl-CoA + 2 NADPH + Methyl behenic acid → CO2 + CoA + H2O + 2 NADP+ + Dimethyl lignoceric acid  (cytosol)
   Genes: WP_012824374.1

3. FASm260
   3 H+ + (S)-Methylmalonyl-CoA + 2 NADPH + Dimethyl lignoceric acid → CO2 + CoA + H2O + 2 NADP+ + Tri-methyl hexacosanoate  (cytosol)
   Genes: WP_012824374.1

4. FASm280
   3 H+ + (S)-Methylmalonyl-CoA + 2 NADPH + Tri-methyl hexacosanoate → CO2 + CoA + H2O + 2 NADP+ + Tetra-methyl octacosanoate  (cytosol)
   Genes: WP_012824374.1

5. PDIMAS
   2 H+ + 2 Tetra-methyl octacosanoate + Phthiocerol A → 2 H2O + Phthiocerol dimycocerosate A (Mtb)  (cytosol)

6. PREPTHS
   14 H+ + 2 Malonyl-CoA + 2 (S)-Methylmalonyl-CoA + 10 NADPH + Eicosanoyl-ACP (n-C20:0) → 2 CO2 + 4 CoA + 5 H2O + 10 NADP+ + Phthiocerol precursor bound ACP  (cytosol)

7. PREPHACPH
   H2O + Phthiocerol precursor bound ACP → Acyl carrier protein + H+ + Phthiocerol precursor  (cytosol)

8. PREPTTA
   Acyl carrier protein + Phthiocerol precursor bound coenzyme A ⇌ CoA + Phthiocerol precursor bound ACP  (cytosol)

9. FACOALPREPH
   ATP + CoA + Phthiocerol precursor → AMP + Diphosphate + Phthiocerol precursor bound coenzyme A  (cytosol)

10. PHTHDLS
   H+ + Phthiocerol precursor → CO2 + Phthiodolone  (cytosol)

11. PHTHS
   S-Adenosyl-L-methionine + NADPH + Phthiodolone → S-Adenosyl-L-homocysteine + NADP+ + Phthiocerol A  (cytosol)